MapMan bin: RNA biosynthesis > RNA polymerase II-dependent transcription > transcription co-activation > MEDIATOR complex > middle module > component MED31
Species: Setaria italica
Database: MapMan bin assignment (PLAZA 5.0)
Identifier: 15.3.4.4.2.6
Parent bin: RNA biosynthesis > RNA polymerase II-dependent transcription > transcription co-activation > MEDIATOR complex > middle module

Genes assigned to this bin (1):
- Seita.9G318600
